# Protein homeostasis > ubiquitin-proteasome system > ubiquitin-fold protein conjugation > ubiquitin conjugation (ubiquitylation) > ubiquitin-ligase E3 activities > RING-domain E3 ligase activities > E3 ubiquitin ligase (FLY)

Organism: Lonicera japonica
Source: MapMan bin assignment (PLAZA 5.0)

Genes assigned to this bin (1):
- Lj1A714G27

Identifier: 19.2.2.1.4.3.8
Parent bin: Protein homeostasis > ubiquitin-proteasome system > ubiquitin-fold protein conjugation > ubiquitin conjugation (ubiquitylation) > ubiquitin-ligase E3 activities > RING-domain E3 ligase activities
